1,6-anhydro-N-acetylmuramate degradation in Sulfurirhabdus autotrophica

Class: Amino-sugar metabolism. Proteins placed by automatic annotation (unreviewed entries).

Member: anhydro-N-acetylmuramic acid kinase (EC 2.7.1.170). Genes: anmK (EDC63_1113, A0A4V2W1L4)
  1,6-anhydro-N-acetyl-beta-muramate + ATP + H2O = N-acetyl-D-muramate 6-phosphate + ADP + H(+) [RHEA:24952]
